(R)-pantothenate biosynthesis in Lampropedia aestuarii

Class: Cofactor biosynthesis. Proteins placed by automatic annotation (unreviewed entries).

Sub-pathway: (R)-pantoate from 3-methyl-2-oxobutanoate
Step 1 of 2: 3-methyl-2-oxobutanoate hydroxymethyltransferase (EC 2.1.2.11). Genes: panB (E8K88_01100, A0A4S5BYJ7)
  (6R)-5,10-methylene-5,6,7,8-tetrahydrofolate + 3-methyl-2-oxobutanoate + H2O = 2-dehydropantoate + (6S)-5,6,7,8-tetrahydrofolate [RHEA:11824]

Sub-pathway: beta-alanine from L-aspartate
Step 1 of 1: aspartate 1-decarboxylase (EC 4.1.1.11). Genes: panD (E8K88_03705, A0A4S5BZZ4)
  L-aspartate + H(+) = beta-alanine + CO2 [RHEA:19497]

Sub-pathway: (R)-pantothenate from (R)-pantoate and beta-alanine
Step 1 of 1: pantoate--beta-alanine ligase (AMP-forming) (EC 6.3.2.1). Genes: panC (E8K88_01105, A0A4S5BUB4)
  (R)-pantoate + beta-alanine + ATP = (R)-pantothenate + AMP + diphosphate + H(+) [RHEA:10912]
